Pathway: Methane metabolism - Moellerella wisconsensis
KEGG pathway mwi00680
Organism: Moellerella wisconsensis (Prokaryotes > Bacteria > Enterobacteria > Moellerella)
Genes are placed on KEGG's reference pathway by orthology. The organism may not use every step.
Class: Metabolism > Energy metabolism

[Serine biosynthesis, glycerate-3P => serine (module M00020, complete in this genome)]
1) 3-Phospho-D-glycerate => 3-Phosphonooxypyruvate. 3-Phospho-D-glycerate + NAD+ <=> 3-Phosphonooxypyruvate + NADH + H+ (R01513, EC 1.1.1.95). Catalysed by D-3-phosphoglycerate dehydrogenase / 2-oxoglutarate reductase: serA (MNY66_11090).
2) 3-Phosphonooxypyruvate => O-Phospho-L-serine. O-Phospho-L-serine + 2-Oxoglutarate <=> 3-Phosphonooxypyruvate + L-Glutamate (R04173, EC 2.6.1.52). Catalysed by phosphoserine aminotransferase: serC (MNY66_04985).
3) O-Phospho-L-serine => L-Serine. O-Phospho-L-serine + H2O <=> L-Serine + Orthophosphate (R00582, EC 3.1.3.3). Catalysed by phosphoserine phosphatase: serB (MNY66_13325).

[Formaldehyde assimilation, xylulose monophosphate pathway (module M00344, partly present)]
1) Formaldehyde => Glycerone. Reaction R01440. No gene is listed for this step.
2) Glycerone => Glycerone phosphate. Reaction R01011. No gene is listed for this step.
3) Glycerone phosphate <=> D-Fructose 1,6-bisphosphate. D-Fructose 1,6-bisphosphate <=> Glycerone phosphate + D-Glyceraldehyde 3-phosphate (R01068, EC 4.1.2.13). Catalysed by fructose-bisphosphate aldolase, class II: fbaA (MNY66_12750).
4) D-Fructose 1,6-bisphosphate => D-Fructose 6-phosphate. D-Fructose 1,6-bisphosphate + H2O <=> D-Fructose 6-phosphate + Orthophosphate (R00762, EC 3.1.3.11). Catalysed by fructose-1,6-bisphosphatase II: glpX (MNY66_06575); fructose-1,6-bisphosphatase I: fbp (MNY66_14445).

[Further reactions]
  Glycine => L-Serine. 5,10-Methylenetetrahydrofolate + Glycine + H2O <=> Tetrahydrofolate + L-Serine (R00945, EC 2.1.2.1). Catalysed by glycine hydroxymethyltransferase: MNY66_10440.
  2-Phospho-D-glycerate <=> Phosphoenolpyruvate. 2-Phospho-D-glycerate <=> Phosphoenolpyruvate + H2O (R00658, EC 4.2.1.11). Catalysed by enolase 1/2/3: eno (MNY66_12405).
  Phosphoenolpyruvate => Oxaloacetate. Orthophosphate + Oxaloacetate <=> H2O + Phosphoenolpyruvate + CO2 (R00345, EC 4.1.1.31). Catalysed by phosphoenolpyruvate carboxylase: ppc (MNY66_15315).
  Oxaloacetate => (S)-Malate. (S)-Malate + NAD+ <=> Oxaloacetate + NADH + H+ (R00342, EC 1.1.1.37). Catalysed by malate dehydrogenase: mdh (MNY66_14430).
  Acetate <=> Acetyl phosphate. ATP + Acetate <=> ADP + Acetyl phosphate (R00315, EC 2.7.2.1). Catalysed by acetate kinase: ackA (MNY66_09920).
  Acetyl phosphate <=> Acetyl-CoA. Acetyl-CoA + Orthophosphate <=> CoA + Acetyl phosphate (R00230, EC 2.3.1.8). Catalysed by phosphate acetyltransferase: pta (MNY66_09925).
  Acetate <=> Acetyl-CoA. ATP + Acetate + CoA <=> AMP + Diphosphate + Acetyl-CoA (R00235, EC 6.2.1.1). Catalysed by acetyl-CoA synthetase: acs (MNY66_00265).
  (2R)-3-Sulfolactate => 3-Sulfopyruvate. (2R)-3-Sulfolactate + NAD+ <=> 3-Sulfopyruvate + NADH + H+ (R07136, EC 1.1.1.37). Catalysed by malate dehydrogenase: mdh.
  D-Fructose 6-phosphate => D-Fructose 1,6-bisphosphate. ATP + D-Fructose 6-phosphate <=> ADP + D-Fructose 1,6-bisphosphate (R00756, EC 2.7.1.11). Catalysed by 6-phosphofructokinase 1: pfkA (MNY66_15420).
  L-Serine => 5,10-Methylenetetrahydromethanopterin. L-Serine + 5,6,7,8-Tetrahydromethanopterin <=> 5,10-Methylenetetrahydromethanopterin + Glycine + H2O (R09099, EC 2.1.2.1). Catalysed by glycine hydroxymethyltransferase: MNY66_10440.
  2-Phospho-D-glycerate <=> 3-Phospho-D-glycerate (R01518, EC 5.4.2.11). Catalysed by 2,3-bisphosphoglycerate-dependent phosphoglycerate mutase: gpmA (MNY66_03970); 2,3-bisphosphoglycerate-dependent phosphoglycerate mutase: gpmB (MNY66_13290).
  Formate => CO2. Formate + NAD+ <=> H+ + CO2 + NADH (R00519, EC 1.17.1.9). Catalysed by formate dehydrogenase major subunit: fdnG (MNY66_15670); formate dehydrogenase iron-sulfur subunit: fdxH (MNY66_15665); formate dehydrogenase subunit gamma: fdoI (MNY66_15660).
  Pyruvate => Phosphoenolpyruvate. ATP + Pyruvate + H2O <=> AMP + Phosphoenolpyruvate + Orthophosphate (R00199, EC 2.7.9.2). Catalysed by pyruvate, water dikinase: ppsA (MNY66_06975).
  S-(Hydroxymethyl)glutathione => S-Formylglutathione. S-(Hydroxymethyl)glutathione + NAD+ <=> S-Formylglutathione + NADH + H+ (R06983, EC 1.1.1.284). Catalysed by S-(hydroxymethyl)glutathione dehydrogenase / alcohol dehydrogenase: MNY66_13965, frmA (MNY66_16885).
  S-Formylglutathione => Formate. S-Formylglutathione + H2O <=> Formate + Glutathione (R00527, EC 3.1.2.12). Catalysed by S-formylglutathione hydrolase: fghA (MNY66_13960), fghA (MNY66_16875).

[Modules complete in this genome]
  Serine biosynthesis, glycerate-3P => serine (M00020)
